Propanoate degradation in Mycolicibacterium peregrinum

Class: Organic acid metabolism. Proteins placed by automatic annotation (unreviewed entries).

Member: aconitate hydratase (EC 4.2.1.3); 2-methylisocitrate dehydratase (EC 4.2.1.99). Genes: EJD98_11985 (A0A4Z0HT43)
  citrate = D-threo-isocitrate [RHEA:10336]
  (2S,3R)-3-hydroxybutane-1,2,3-tricarboxylate = 2-methyl-cis-aconitate + H2O [RHEA:17941]
Member: methylisocitrate lyase (EC 4.1.3.30). Genes: prpB (EJD98_06800, A0A4Z0HXC4)
  (2S,3R)-3-hydroxybutane-1,2,3-tricarboxylate = pyruvate + succinate [RHEA:16809]
Member: 2-methylisocitrate dehydratase (EC 4.2.1.99). Genes: leuC (EJD98_08935, A0A4Z0HT07)
  (2S,3R)-3-hydroxybutane-1,2,3-tricarboxylate = 2-methyl-cis-aconitate + H2O [RHEA:17941]
